MapMan bin: Protein modification > phosphorylation > CAMK protein kinase superfamily > SNF1-related SnRK1 kinase complex > regulatory subunit gamma
Species: Daucus carota
Database: MapMan bin assignment (PLAZA 5.0)
Identifier: 18.4.5.1.3
Parent bin: Protein modification > phosphorylation > CAMK protein kinase superfamily > SNF1-related SnRK1 kinase complex

Genes assigned to this bin (6):
- DCAR_022984
- DCAR_026227
- DCAR_021615
- DCAR_007137
- DCAR_031047
- DCAR_027392
